Urea cycle in Lachancea meyersii CBS 8951

Class: Nitrogen metabolism. Proteins placed by automatic annotation (unreviewed entries).

Sub-pathway: L-ornithine and urea from L-arginine
Step 1 of 1: arginase (EC 3.5.3.1). Genes: LAME_0H13124G (A0A1G4KH75)
  L-arginine + H2O = urea + L-ornithine [RHEA:20569]
